Organism: Erysipelothrix inopinata. Proteins placed by automatic annotation (unreviewed entries).

Member: glycine hydroxymethyltransferase (EC 2.1.2.1). Genes: glyA (H9L01_02355, A0A7G9S054)
  (6R)-5,10-methylene-5,6,7,8-tetrahydrofolate + glycine + H2O = (6S)-5,6,7,8-tetrahydrofolate + L-serine [RHEA:15481]
Member: formate--tetrahydrofolate ligase (EC 6.3.4.3). Genes: fhs (H9L01_00730, A0A7G9RZA9)
  (6S)-5,6,7,8-tetrahydrofolate + formate + ATP = (6R)-10-formyltetrahydrofolate + ADP + phosphate [RHEA:20221]
Member: methenyltetrahydrofolate cyclohydrolase (EC 3.5.4.9); methylenetetrahydrofolate dehydrogenase (NADP(+)) (EC 1.5.1.5). Genes: folD (H9L01_02560, A0A7G9S092)
  (6R)-5,10-methenyltetrahydrofolate + H2O = (6R)-10-formyltetrahydrofolate + H(+) [RHEA:23700]
  (6R)-5,10-methylene-5,6,7,8-tetrahydrofolate + NADP(+) = (6R)-5,10-methenyltetrahydrofolate + NADPH [RHEA:22812]

Pathway: tetrahydrofolate interconversion (one-carbon metabolism) in Erysipelothrix inopinata.
